Organism: Capsicum annuum
Source: MapMan bin assignment (PLAZA 5.0)

Genes assigned to this bin (3):
- CAN.G162.12
- CAN.G1119.9
- CAN.G292.2

MapMan bin: Phytohormone action > brassinosteroid > perception and signal transduction > scaffold protein (TTL)
Identifier: 11.3.2.5
Parent bin: Phytohormone action > brassinosteroid > perception and signal transduction
